Fatty acid biosynthesis in Desulfonatronum thiosulfatophilum

Class: Lipid metabolism. Proteins placed by automatic annotation (unreviewed entries).

Member: enoyl-[acyl-carrier-protein] reductase (NADH) (EC 1.3.1.9). Genes: SAMN05660653_02987 (A0A1G6EPW3)
  a 2,3-saturated acyl-[ACP] + NAD(+) = a (2E)-enoyl-[ACP] + NADH + H(+) [RHEA:10240]
Member: beta-ketoacyl-[acyl-carrier-protein] synthase III (EC 2.3.1.180). Genes: fabH (SAMN05660653_02433, A0A1G6DY35)
  malonyl-[ACP] + acetyl-CoA + H(+) = 3-oxobutanoyl-[ACP] + CO2 + CoA [RHEA:12080]
Member: 3-oxoacyl-[acyl-carrier-protein] reductase (EC 1.1.1.100). Genes: SAMN05660653_02432 (A0A1G6DWY5)
  a (3R)-hydroxyacyl-[ACP] + NADP(+) = a 3-oxoacyl-[ACP] + NADPH + H(+) [RHEA:17397]
Member: beta-ketoacyl-[acyl-carrier-protein] synthase I (EC 2.3.1.41); beta-ketoacyl-[acyl-carrier-protein] synthase II (EC 2.3.1.179). Genes: SAMN05660653_02430 (A0A1G6DY04)
  a fatty acyl-[ACP] + malonyl-[ACP] + H(+) = a 3-oxoacyl-[ACP] + holo-[ACP] + CO2 [RHEA:22836]
  (9Z)-hexadecenoyl-[ACP] + malonyl-[ACP] + H(+) = 3-oxo-(11Z)-octadecenoyl-[ACP] + holo-[ACP] + CO2 [RHEA:55040]
Other members. Genes: acpP (SAMN05660653_02431, A0A1G6DWX4)
